Ectoine biosynthesis in Marinobacter nitratireducens

Class: Amine and polyamine biosynthesis. Proteins placed by automatic annotation (unreviewed entries).

Sub-pathway: L-ectoine from L-aspartate 4-semialdehyde
Step 1 of 3: diaminobutyrate--2-oxoglutarate transaminase (EC 2.6.1.76). Genes: D777_03081 (A0A072NA33)
  L-2,4-diaminobutanoate + 2-oxoglutarate = L-aspartate 4-semialdehyde + L-glutamate [RHEA:11160]
Step 2 of 3: diaminobutyrate acetyltransferase (EC 2.3.1.178). Genes: ectA (D777_03080, A0A072MWV2)
  L-2,4-diaminobutanoate + acetyl-CoA = (2S)-4-acetamido-2-aminobutanoate + CoA + H(+) [RHEA:16901]
Step 3 of 3: ectoine synthase (EC 4.2.1.108). Genes: ectC (D777_03017, A0A072MX46)
  (2S)-4-acetamido-2-aminobutanoate = L-ectoine + H2O [RHEA:17281]
